MapMan bin: RNA processing > RNA modification > mRNA polyadenylation > Cleavage and Polyadenylation Specificity Factor (CPSF) complex > nuclease component CPSF73-II
Species: Chenopodium quinoa
Database: MapMan bin assignment (MapMan store resource 546)
Identifier: 16.2.2.2.4
Parent bin: RNA processing > RNA modification > mRNA polyadenylation > Cleavage and Polyadenylation Specificity Factor (CPSF) complex

Genes assigned to this bin (1):
- aur62010473-ra
